Organism: Zea mays CML228
Source: MaizeGDB_E2P2_CML228 E2P2 pathway table (computationally predicted pathway/genome database)

Steps:
1. H2O + L-arginine => urea + L-ornithine (EC 3.5.3.1)
   enzyme: arginase, encoded by Zm00022ab425170
2. L-ornithine + 2-oxoglutarate => L-glutamate + L-glutamate 5-semialdehyde (EC 2.6.1.13)
   enzyme: ornithine aminotransferase, encoded by Zm00022ab051310
3. L-glutamate 5-semialdehyde + H2O + NAD+ => L-glutamate + NADH + 2 H+ (EC 1.2.1.88)
   enzyme: L-glutamate gamma-semialdehyde dehydrogenase, encoded by Zm00022ab294320, Zm00022ab299130, Zm00022ab353490, Zm00022ab373270

Genes (6): Zm00022ab425170, Zm00022ab051310, Zm00022ab294320, Zm00022ab299130, Zm00022ab353490, Zm00022ab373270

This is the pathway L-arginine degradation I (arginase pathway)

Identifier: ARGASEDEG-PWY
Synonyms: L-arginase degradative pathway; L-glutamate biosynthesis
Pathway class: L-arginine Degradation; L-glutamate Biosynthesis
Evidence in the reference record: computational

Summary (from the reference record of this pathway):
General Background Arginase-mediated L-arginine degradation is widely distributed in the biosphere, and is found in all primary kingdoms [PMID 8759304]. The first step in this process, catalyzed by the enzyme arginase, is the hydrolysis of L-arginine to form L-ornithine and urea. There are many variations of the arginase pathway, since the fate of the products of the arginase reaction may be different in different organisms. Variants of arginase-based L-arginine-degradation pathways include arginine degradation I (arginase pathway), arginine degradation VI (arginase 2 pathway), and arginine degradation VII (arginase 3 pathway). About This Pathway This variant is the "classical" arginase pathway, having the widest distribution. The pathway is found in mammals as well as many bacteria. In this pathway L-arginine is converted into L-glutamate in a series of three steps; following the initial step, catalyzed by arginase, L-ornithine is converted to L-glutamate γ-semialdehyde by ornithine aminotransferase (OAT). L-glutamate γ-semialdehyde undergoes a spontaneous conversion to (S)-1-pyrroline-5-carboxylate, which is then converted in the third step, catalyzed by Δ-1-pyrroline-5-carboxylate dehydrogenase, to L-glutamate. In a subsequent step glutamate dehydrogenase (GDH) removes the amino group from L-glutamate, generating 2-oxoglutarate, which is fed to the TCA cycle (see glutamate degradation I). Such conversion into L-glutamate is a common route for the degradation of amino acids, including L-glutamine, L-histidine, and L-proline (see the pathways glutamine degradation I, histidine degradation I and proline degradation). In mammals, the enzymes catalyzing the reactions of this pathway are present in the mitochondrial matrix. There are two isoforms of mammalian arginases - a mitochondrial form, including the humane arginase type 2, and a cytosolic form, which includes the human arginase type 1. The cytosolic arginases, however, are believed to be involved mostly in the urea cycle (see urea cycle) [PMID 6408859], although this notion has been questioned [PMID 15050972]. Human arginases were found in many tissues, including kidney and prostate, brain, skeletal muscle, placenta, lung, mammary gland, macrophage, uterus, testis, and gut [PMID 9256072, 15050972]. In prokaryotes, this pathway is used for the catabolism of L-arginine as either a carbon or a nitrogen source. Arginases have been detected in and characterized from several species, including bacilii [PMID 2029528, 7540694], agrobacteria [PMID 3758074, 3957872], cyanobacteria [PMID 100070, 10648527], Proteus spp. [PMID 4579440], Thermus aquaticus [PMID 64178], and mycobacteria [PMID 13192096]. However, in most of these cases the fate of L-ornithine is not known [PMID 3534538]. In some cases L-arginine can can be utilized by the organism as both carbon and nitrogen source, while in others it is used only as a nitrogen source. In addition, some organisms possess the enzyme urease, which converts the urea formed by arginase into carbon monoxide and ammonia, a favorite nitrogen source. In some strains, such as Bacillus licheniformis, the pathway is subject to strong catabolite repression during growth on glucose [PMID 5674049]. In some strains, the pathway is also subject to nitrogen catabolite repression. Such regulation is species specific and is not universal [PMID 6124533]. Although this pathway was not originally believed to act in plants, later studies provided evidence for its existence [PMID 18419821, 18621980]. For example, in Pinus sylvestris (Scots pine), this pathway appears to be required to provide the glutamate that is needed for glutamine biosynthesis during the early stages of seed germination [PMID 18621980]. However, further work will be required to determine if this is the only pathway that operates in plants, or whether additional pathways such as arginine degradation VI (arginase 2 pathway) can also contribute to arginine degradation [PMID 18419821, 9576796].
